Transport, Inner Membrane in Hymenobacter gelipurpurascens DSM 11116
Subsystem of EMBL GEMs Hymenobacter gelipurpurascens DSM 11116, a genome-scale metabolic model of Hymenobacter gelipurpurascens DSM 11116. It holds 112 reactions and 39 genes.
The model file names no subsystems; reactions are grouped by the subsystem or pathway that their identifiers have in BiGG, VMH, KEGG or MetaCyc, so a group may be only a fragment of its pathway.

1. 1,2 diacylglycerol transport via flipping (periplasm to cytoplasm, n-C18:1)
   1,2-Diacyl-sn-glycerol (dioctadec-11-enoyl, n-C18:1) [periplasm] → 1,2-Diacyl-sn-glycerol (dioctadec-11-enoyl, n-C18:1) [cytosol]

2. 1,4-alpha-D-glucan transport via ABC system (periplasm)
   ATP [cytosol] + H2O [cytosol] + 1,4-alpha-D-glucan [periplasm] → 1,4-alpha-D-glucan [cytosol] + ADP [cytosol] + H+ [cytosol] + Phosphate [cytosol]

3. 3OXOADPt LPAREN pp RPAREN
   H+ [periplasm] + 3-Oxoadipate [periplasm] ⇌ H+ [cytosol] + 3-Oxoadipate [cytosol]
   Genes: WP_088842276.1

4. 4 hydroxyphenylacetate transport in via proton symport periplasm
   H+ [periplasm] + 4-Hydroxyphenylacetate [periplasm] → H+ [cytosol] + 4-Hydroxyphenylacetate [cytosol]

5. 5-Dehydro-D-gluconate transport via proton symport, reversible (periplasm)
   5-Dehydro-D-gluconate [periplasm] + H+ [periplasm] ⇌ 5-Dehydro-D-gluconate [cytosol] + H+ [cytosol]
   Genes: WP_088845637.1

6. Na+/Acetate symport (periplasm)
   Acetate [periplasm] + Sodium [periplasm] ⇌ Acetate [cytosol] + Sodium [cytosol]
   Genes: WP_088843136.1

7. Adenosine transport in via proton symport (periplasm)
   Adenosine [periplasm] + H+ [periplasm] ⇌ Adenosine [cytosol] + H+ [cytosol]
   Genes: WP_088843571.1

8. 2-oxoglutarate reversible transport via symport (periplasm)
   2-Oxoglutarate [periplasm] + H+ [periplasm] ⇌ 2-Oxoglutarate [cytosol] + H+ [cytosol]
   Genes: WP_088842072.1 or WP_088842276.1 or WP_088843694.1

9. D-alanyl-D-alanine (DalaDala) transport via ABC system (periplasm)
   ATP [cytosol] + H2O [cytosol] + D-Alanyl-D-alanine [periplasm] → ADP [cytosol] + D-Alanyl-D-alanine [cytosol] + H+ [cytosol] + Phosphate [cytosol]

10. L-aspartate transport in via proton symport (periplasm)
   L-Aspartate [periplasm] + H+ [periplasm] → L-Aspartate [cytosol] + H+ [cytosol]
   Genes: WP_088843732.1

11. Butanesulfonate transport via ABC system (periplasm)
   ATP [cytosol] + H2O [cytosol] + Butanesulfonate [periplasm] → ADP [cytosol] + Butanesulfonate [cytosol] + H+ [cytosol] + Phosphate [cytosol]

12. Benzyl alcohol transport in via proton symport (periplasm)
   H+ [periplasm] + Benzyl alcohol [periplasm] → H+ [cytosol] + Benzyl alcohol [cytosol]

13. Calcium transport via ABC system (periplasm), EC 3.6.3.8
   ATP [cytosol] + H2O [cytosol] + Calcium [periplasm] → ADP [cytosol] + Calcium [cytosol] + H+ [cytosol] + Phosphate [cytosol]
   Genes: WP_088842895.1

14. L-Cysteinylglycine (Cys-Gly) transport via ABC system (periplasm)
   ATP [cytosol] + H2O [cytosol] + Cys-Gly [periplasm] → ADP [cytosol] + Cys-Gly [cytosol] + H+ [cytosol] + Phosphate [cytosol]

15. CITt kt
   Citrate [periplasm] + H+ [periplasm] → Citrate [cytosol] + H+ [cytosol]
   Genes: WP_088842676.1

16. CO2 transporter via diffusion (periplasm)
   CO2 [periplasm] ⇌ CO2 [cytosol]
   Genes: none (spontaneous)

17. L-carnitine outward transport (H+ antiport)
   L-Carnitine [periplasm] + H+ [periplasm] ⇌ L-Carnitine [cytosol] + H+ [cytosol]
   Genes: WP_088843694.1

18. L-cysteine export via facilitated transport
   L-Cysteine [cytosol] → L-Cysteine [periplasm]
   Genes: WP_088845168.1

19. Cytidine transport in via proton symport (periplasm)
   Cytidine [periplasm] + H+ [periplasm] ⇌ Cytidine [cytosol] + H+ [cytosol]
   Genes: WP_088843571.1

20. Deoxyadenosine transport in via proton symport (periplasm)
   Deoxyadenosine [periplasm] + H+ [periplasm] → Deoxyadenosine [cytosol] + H+ [cytosol]
   Genes: WP_088843571.1

21. D-alanine transport in via proton symport (periplasm)
   D-Alanine [periplasm] + H+ [periplasm] → D-Alanine [cytosol] + H+ [cytosol]

22. D-arabinose transport via proton antiport (periplasm)
   H+ [periplasm] + D Arabinose [cytosol] → H+ [cytosol] + D Arabinose [periplasm]
   Genes: WP_088841746.1

23. Deoxycytidine transport in via proton symport (periplasm)
   Deoxycytidine [periplasm] + H+ [periplasm] → Deoxycytidine [cytosol] + H+ [cytosol]
   Genes: WP_088843571.1

24. Deoxyguanosine transport in via proton symport (periplasm)
   Deoxyguanosine [periplasm] + H+ [periplasm] → Deoxyguanosine [cytosol] + H+ [cytosol]
   Genes: WP_088843571.1

25. Deoxyinosine transport in via proton symport (periplasm)
   Deoxyinosine [periplasm] + H+ [periplasm] → Deoxyinosine [cytosol] + H+ [cytosol]
   Genes: WP_088843571.1

26. Deoxyuridine transport in via proton symport (periplasm)
   Deoxyuridine [periplasm] + H+ [periplasm] → Deoxyuridine [cytosol] + H+ [cytosol]
   Genes: WP_088843571.1

27. Ethanesulfonate transport via ABC system (periplasm)
   ATP [cytosol] + H2O [cytosol] + Ethanesulfonate [periplasm] → ADP [cytosol] + Ethanesulfonate [cytosol] + H+ [cytosol] + Phosphate [cytosol]

28. Ethanol reversible transport via diffusion (periplasm)
   Ethanol [periplasm] ⇌ Ethanol [cytosol]
   Genes: none (spontaneous)

29. Fatty-acid--CoA ligase (isobutanoate transport via vectoral Co-A coupling)
   ATP [cytosol] + Coenzyme A [cytosol] + H+ [periplasm] + Isobutyrate [periplasm] → AMP [cytosol] + H+ [cytosol] + Diphosphate [cytosol] + Isobutyryl-CoA [cytosol]

30. Iron (III) transport via ABC system (GTP) (periplasm)
   GTP [cytosol] + H2O [cytosol] + Fe3+ [periplasm] → Fe3+ [cytosol] + GDP [cytosol] + H+ [cytosol] + Phosphate [cytosol]
   Genes: WP_088845427.1

31. L-fucose transport via proton symport (periplasm)
   L-Fucose [periplasm] + H+ [periplasm] ⇌ L-Fucose [cytosol] + H+ [cytosol]
   Genes: WP_088841804.1

32. Sn-glycerol-3-phosphoethanolamine transport via ABC system (periplasm)
   ATP [cytosol] + H2O [cytosol] + Sn-Glycero-3-phosphoethanolamine [periplasm] → ADP [cytosol] + Sn-Glycero-3-phosphoethanolamine [cytosol] + H+ [cytosol] + Phosphate [cytosol]

33. Sn-glycerol-3-phosphoglycerol transport via ABC system (periplasm)
   ATP [cytosol] + H2O [cytosol] + Glycerophosphoglycerol [periplasm] → ADP [cytosol] + Glycerophosphoglycerol [cytosol] + H+ [cytosol] + Phosphate [cytosol]

34. D-galacturonate transport via proton symport, reversible (periplasm)
   D-Galacturonate [periplasm] + H+ [periplasm] ⇌ D-Galacturonate [cytosol] + H+ [cytosol]
   Genes: WP_088842789.1

35. D-gluconate transport via proton symport, reversible (periplasm)
   D-Gluconate [periplasm] + H+ [periplasm] ⇌ D-Gluconate [cytosol] + H+ [cytosol]
   Genes: WP_088845637.1

36. D-glucose transport via PEP:Pyr PTS (periplasm)
   Phosphoenolpyruvate [cytosol] + D-Glucose [periplasm] → D-Glucose 6-phosphate [cytosol] + Pyruvate [cytosol]

37. D-glucuronate transport via proton symport, reversible (periplasm)
   D-Glucuronate [periplasm] + H+ [periplasm] ⇌ D-Glucuronate [cytosol] + H+ [cytosol]
   Genes: WP_088842789.1

38. L-glutamate transport via proton symport, reversible (periplasm)
   L-Glutamate [periplasm] + H+ [periplasm] ⇌ L-Glutamate [cytosol] + H+ [cytosol]
   Genes: WP_088843732.1

39. Glycerol-3-phosphate : phosphate antiporter (periplasm)
   Phosphate [cytosol] + Glycerol 3-phosphate [periplasm] → Glycerol 3-phosphate [cytosol] + Phosphate [periplasm]

40. Glycolate transport via proton symport, reversible (periplasm)
   Glycolate [periplasm] + H+ [periplasm] ⇌ Glycolate [cytosol] + H+ [cytosol]

41. Glycolate transport via sodium symport (periplasm)
   Glycolate [periplasm] + Sodium [periplasm] → Glycolate [cytosol] + Sodium [cytosol]
   Genes: WP_088843136.1

42. Glycerol transport via channel (periplasm)
   Glycerol [cytosol] ⇌ Glycerol [periplasm]
   Genes: none (spontaneous)

43. Guanosine transport in via proton symport (periplasm)
   Guanosine [periplasm] + H+ [periplasm] → Guanosine [cytosol] + H+ [cytosol]
   Genes: WP_088843571.1

44. Reduced glutathione via ABC system (periplasm)
   ATP [cytosol] + H2O [cytosol] + Reduced glutathione [periplasm] → ADP [cytosol] + Reduced glutathione [cytosol] + H+ [cytosol] + Phosphate [cytosol]
   Genes: WP_088843703.1 and WP_088843853.1 and WP_088844140.1 and WP_088844961.1

45. H2O transport via diffusion (periplasm)
   H2O [periplasm] ⇌ H2O [cytosol]
   Genes: none (spontaneous)

46. Hydrogen transport diffusion (periplasm)
   H2 [periplasm] ⇌ H2 [cytosol]
   Genes: none (spontaneous)

47. ICITt kt
   H+ [periplasm] + Isocitrate [periplasm] ⇌ H+ [cytosol] + Isocitrate [cytosol]
   Genes: WP_088842676.1

48. L-idonate transport via proton symport, reversible (periplasm), EC 3.6.3
   H+ [periplasm] + L-Idonate [periplasm] ⇌ H+ [cytosol] + L-Idonate [cytosol]
   Genes: WP_088845637.1

49. Na+/myo-inositol symporter (periplasm)
   Myo-Inositol [periplasm] + Sodium [periplasm] → Myo-Inositol [cytosol] + Sodium [cytosol]
   Genes: WP_088842922.1

50. Inosine transport in via proton symport (periplasm)
   H+ [periplasm] + Inosine [periplasm] ⇌ H+ [cytosol] + Inosine [cytosol]
   Genes: WP_088843571.1

51. Isethionate transport via ABC system (periplasm)
   ATP [cytosol] + H2O [cytosol] + Isethionic acid [periplasm] → ADP [cytosol] + H+ [cytosol] + Isethionic acid [cytosol] + Phosphate [cytosol]

52. KDO(2)-lipid IV A transport via ABC system (periplasm)
   ATP [cytosol] + H2O [cytosol] + KDO(2)-lipid IV(A) [cytosol] → ADP [cytosol] + H+ [cytosol] + Phosphate [cytosol] + KDO(2)-lipid IV(A) [periplasm]
   Genes: WP_088845139.1 or WP_088845481.1

53. L-leucine reversible transport via proton symport (periplasm)
   H+ [periplasm] + L-Leucine [periplasm] ⇌ H+ [cytosol] + L-Leucine [cytosol]

54. Methanol reversible transport via diffusion (periplasm)
   Methanol [periplasm] ⇌ Methanol [cytosol]
   Genes: none (spontaneous)

55. Methanesulfonate transport via ABC system (periplasm)
   ATP [cytosol] + H2O [cytosol] + Methanesulfonate [periplasm] → ADP [cytosol] + H+ [cytosol] + Methanesulfonate [cytosol] + Phosphate [cytosol]

56. NMN permease (periplasm)
   NMN [periplasm] → NMN [cytosol]
   Genes: WP_088844183.1

57. Oxalate:Formate antiporter (periplasm)
   Formate [cytosol] + Oxalate [periplasm] ⇌ Oxalate [cytosol] + Formate [periplasm]
   Genes: WP_088844687.1

58. Phosphatidate transport via ABC system (n-C12:0, periplasm)
   ATP [cytosol] + H2O [cytosol] + 1,2-didodecanoyl-sn-glycerol 3-phosphate [cytosol] → ADP [cytosol] + H+ [cytosol] + Phosphate [cytosol] + 1,2-didodecanoyl-sn-glycerol 3-phosphate [periplasm]
   Genes: WP_088845139.1 or WP_088845481.1

59. Phosphatidate transport via ABC system (n-C14:0, periplasm)
   ATP [cytosol] + H2O [cytosol] + 1,2-ditetradecanoyl-sn-glycerol 3-phosphate [cytosol] → ADP [cytosol] + H+ [cytosol] + Phosphate [cytosol] + 1,2-ditetradecanoyl-sn-glycerol 3-phosphate [periplasm]
   Genes: WP_088845139.1 or WP_088845481.1

60. Phosphatidate transport via ABC system (n-C14:1, periplasm)
   ATP [cytosol] + H2O [cytosol] + 1,2-ditetradec-7-enoyl-sn-glycerol 3-phosphate [cytosol] → ADP [cytosol] + H+ [cytosol] + Phosphate [cytosol] + 1,2-ditetradec-7-enoyl-sn-glycerol 3-phosphate [periplasm]
   Genes: WP_088845139.1 or WP_088845481.1

61. Phosphatidate transport via ABC system (n-C16:0, periplasm)
   ATP [cytosol] + H2O [cytosol] + 1,2-dihexadecanoyl-sn-glycerol 3-phosphate [cytosol] → ADP [cytosol] + H+ [cytosol] + Phosphate [cytosol] + 1,2-dihexadecanoyl-sn-glycerol 3-phosphate [periplasm]
   Genes: WP_088845139.1 or WP_088845481.1

62. Phosphatidate transport via ABC system (n-C16:1, periplasm)
   ATP [cytosol] + H2O [cytosol] + 1,2-dihexadec-9-enoyl-sn-glycerol 3-phosphate [cytosol] → ADP [cytosol] + H+ [cytosol] + Phosphate [cytosol] + 1,2-dihexadec-9-enoyl-sn-glycerol 3-phosphate [periplasm]
   Genes: WP_088845139.1 or WP_088845481.1

63. Phosphatidate transport via ABC system (n-C18:0, periplasm)
   ATP [cytosol] + H2O [cytosol] + 1,2-dioctadecanoyl-sn-glycerol 3-phosphate [cytosol] → ADP [cytosol] + H+ [cytosol] + Phosphate [cytosol] + 1,2-dioctadecanoyl-sn-glycerol 3-phosphate [periplasm]
   Genes: WP_088845139.1 or WP_088845481.1

64. Phosphatidate transport via ABC system (n-C18:1, periplasm)
   ATP [cytosol] + H2O [cytosol] + 1,2-dioctadec-11-enoyl-sn-glycerol 3-phosphate [cytosol] → ADP [cytosol] + H+ [cytosol] + Phosphate [cytosol] + 1,2-dioctadec-11-enoyl-sn-glycerol 3-phosphate [periplasm]
   Genes: WP_088845139.1 or WP_088845481.1

65. Phenylacetic acid transport via sodium symport MSF
   Sodium [periplasm] + Phenylacetic acid [periplasm] ⇌ Sodium [cytosol] + Phenylacetic acid [cytosol]

66. Phosphatidylethanolamine transport via ABC system (n-C12:0, periplasm)
   ATP [cytosol] + H2O [cytosol] + Phosphatidylethanolamine (didodecanoyl, n-C12:0) [cytosol] → ADP [cytosol] + H+ [cytosol] + Phosphate [cytosol] + Phosphatidylethanolamine (didodecanoyl, n-C12:0) [periplasm]
   Genes: WP_088843130.1 or WP_088845139.1 or WP_088845481.1

67. Phosphatidylethanolamine transport via ABC system (n-C14:0, periplasm)
   ATP [cytosol] + H2O [cytosol] + Phosphatidylethanolamine (ditetradecanoyl, n-C14:0) [cytosol] → ADP [cytosol] + H+ [cytosol] + Phosphate [cytosol] + Phosphatidylethanolamine (ditetradecanoyl, n-C14:0) [periplasm]
   Genes: WP_088845139.1 or WP_088845481.1

68. Phosphatidylethanolamine transport via ABC system (n-C14:1, periplasm)
   ATP [cytosol] + H2O [cytosol] + Phosphatidylethanolamine (ditetradec-7-enoyl, n-C14:1) [cytosol] → ADP [cytosol] + H+ [cytosol] + Phosphate [cytosol] + Phosphatidylethanolamine (ditetradec-7-enoyl, n-C14:1) [periplasm]
   Genes: WP_088845139.1 or WP_088845481.1

69. Phosphatidylethanolamine transport via ABC system (n-C16:0, periplasm)
   ATP [cytosol] + H2O [cytosol] + Phosphatidylethanolamine (dihexadecanoyl, n-C16:0) [cytosol] → ADP [cytosol] + H+ [cytosol] + Phosphate [cytosol] + Phosphatidylethanolamine (dihexadecanoyl, n-C16:0) [periplasm]
   Genes: WP_088843130.1 or WP_088845139.1 or WP_088845481.1

70. Phosphatidylethanolamine transport via ABC system (n-C16:1, periplasm)
   ATP [cytosol] + H2O [cytosol] + Phosphatidylethanolamine (dihexadec-9enoyl, n-C16:1) [cytosol] → ADP [cytosol] + H+ [cytosol] + Phosphate [cytosol] + Phosphatidylethanolamine (dihexadec-9enoyl, n-C16:1) [periplasm]
   Genes: WP_088843130.1 or WP_088845139.1 or WP_088845481.1

71. Phosphatidylethanolamine transport via ABC system (n-C18:0, periplasm)
   ATP [cytosol] + H2O [cytosol] + Phosphatidylethanolamine (dioctadecanoyl, n-C18:0) [cytosol] → ADP [cytosol] + H+ [cytosol] + Phosphate [cytosol] + Phosphatidylethanolamine (dioctadecanoyl, n-C18:0) [periplasm]
   Genes: WP_088843130.1 or WP_088845139.1 or WP_088845481.1

72. Phosphatidylethanolamine transport via ABC system (n-C18:1, periplasm)
   ATP [cytosol] + H2O [cytosol] + Phosphatidylethanolamine (dioctadec-11-enoyl, n-C18:1) [cytosol] → ADP [cytosol] + H+ [cytosol] + Phosphate [cytosol] + Phosphatidylethanolamine (dioctadec-11-enoyl, n-C18:1) [periplasm]
   Genes: WP_088843130.1 or WP_088845139.1 or WP_088845481.1

73. Phosphatidylglycerol transport via ABC system (n-C12:0, periplasm)
   ATP [cytosol] + H2O [cytosol] + Phosphatidylglycerol (didodecanoyl, n-C12:0) [cytosol] → ADP [cytosol] + H+ [cytosol] + Phosphate [cytosol] + Phosphatidylglycerol (didodecanoyl, n-C12:0) [periplasm]
   Genes: WP_088845139.1 or WP_088845481.1

74. Phosphatidylglycerol transport via ABC system (n-C14:0, periplasm)
   ATP [cytosol] + H2O [cytosol] + Phosphatidylglycerol (ditetradecanoyl, n-C14:0) [cytosol] → ADP [cytosol] + H+ [cytosol] + Phosphate [cytosol] + Phosphatidylglycerol (ditetradecanoyl, n-C14:0) [periplasm]
   Genes: WP_088845139.1 or WP_088845481.1

75. Phosphatidylglycerol transport via ABC system (n-C14:1, periplasm)
   ATP [cytosol] + H2O [cytosol] + Phosphatidylglycerol (ditetradec-7-enoyl, n-C14:1) [cytosol] → ADP [cytosol] + H+ [cytosol] + Phosphate [cytosol] + Phosphatidylglycerol (ditetradec-7-enoyl, n-C14:1) [periplasm]
   Genes: WP_088845139.1 or WP_088845481.1

76. Phosphatidylglycerol transport via ABC system (n-C16:0, periplasm)
   ATP [cytosol] + H2O [cytosol] + Phosphatidylglycerol (dihexadecanoyl, n-C16:0) [cytosol] → ADP [cytosol] + H+ [cytosol] + Phosphate [cytosol] + Phosphatidylglycerol (dihexadecanoyl, n-C16:0) [periplasm]
   Genes: WP_088845139.1 or WP_088845481.1

77. Phosphatidylglycerol transport via ABC system (n-C16:1, periplasm)
   ATP [cytosol] + H2O [cytosol] + Phosphatidylglycerol (dihexadec-9-enoyl, n-C16:1) [cytosol] → ADP [cytosol] + H+ [cytosol] + Phosphate [cytosol] + Phosphatidylglycerol (dihexadec-9-enoyl, n-C16:1) [periplasm]
   Genes: WP_088845139.1 or WP_088845481.1

78. Phosphatidylglycerol transport via ABC system (n-C18:0, periplasm)
   ATP [cytosol] + H2O [cytosol] + Phosphatidylglycerol (dioctadecanoyl, n-C18:0) [cytosol] → ADP [cytosol] + H+ [cytosol] + Phosphate [cytosol] + Phosphatidylglycerol (dioctadecanoyl, n-C18:0) [periplasm]
   Genes: WP_088845139.1 or WP_088845481.1

79. Phosphatidylglycerol transport via ABC system (n-C18:1, periplasm)
   ATP [cytosol] + H2O [cytosol] + Phosphatidylglycerol (dioctadec-11-enoyl, n-C18:1) [cytosol] → ADP [cytosol] + H+ [cytosol] + Phosphate [cytosol] + Phosphatidylglycerol (dioctadec-11-enoyl, n-C18:1) [periplasm]
   Genes: WP_088845139.1 or WP_088845481.1

80. Phosphatidylglycerophosphate transport via ABC system (n-C12:0, periplasm)
   ATP [cytosol] + H2O [cytosol] + Phosphatidylglycerophosphate (didodecanoyl, n-C12:0) [cytosol] → ADP [cytosol] + H+ [cytosol] + Phosphate [cytosol] + Phosphatidylglycerophosphate (didodecanoyl, n-C12:0) [periplasm]
   Genes: WP_088843130.1 or WP_088845139.1 or WP_088845481.1

81. Phosphatidylglycerophosphate transport via ABC system (n-C14:0, periplasm)
   ATP [cytosol] + H2O [cytosol] + Phosphatidylglycerophosphate (ditetradecanoyl, n-C14:0) [cytosol] → ADP [cytosol] + H+ [cytosol] + Phosphate [cytosol] + Phosphatidylglycerophosphate (ditetradecanoyl, n-C14:0) [periplasm]
   Genes: WP_088845139.1 or WP_088845481.1

82. Phosphatidylglycerophosphate transport via ABC system (n-C14:1, periplasm)
   ATP [cytosol] + H2O [cytosol] + Phosphatidylglycerophosphate (ditetradec-7-enoyl, n-C14:1) [cytosol] → ADP [cytosol] + H+ [cytosol] + Phosphate [cytosol] + Phosphatidylglycerophosphate (ditetradec-7-enoyl, n-C14:1) [periplasm]
   Genes: WP_088845139.1 or WP_088845481.1

83. Phosphatidylglycerophosphate transport via ABC system (n-C16:0, periplasm)
   ATP [cytosol] + H2O [cytosol] + Phosphatidylglycerophosphate (dihexadecanoyl, n-C16:0) [cytosol] → ADP [cytosol] + H+ [cytosol] + Phosphate [cytosol] + Phosphatidylglycerophosphate (dihexadecanoyl, n-C16:0) [periplasm]
   Genes: WP_088843130.1 or WP_088845139.1 or WP_088845481.1

84. Phosphatidylglycerophosphate transport via ABC system (n-C16:1, periplasm)
   ATP [cytosol] + H2O [cytosol] + Phosphatidylglycerophosphate (dihexadec-9-enoyl, n-C16:1) [cytosol] → ADP [cytosol] + H+ [cytosol] + Phosphate [cytosol] + Phosphatidylglycerophosphate (dihexadec-9-enoyl, n-C16:1) [periplasm]
   Genes: WP_088843130.1 or WP_088845139.1 or WP_088845481.1

85. Phosphatidylglycerophosphate transport via ABC system (n-C18:0, periplasm)
   ATP [cytosol] + H2O [cytosol] + Phosphatidylglycerophosphate (dioctadecanoyl, n-C18:0) [cytosol] → ADP [cytosol] + H+ [cytosol] + Phosphate [cytosol] + Phosphatidylglycerophosphate (dioctadecanoyl, n-C18:0) [periplasm]
   Genes: WP_088843130.1 or WP_088845139.1 or WP_088845481.1

86. Phosphatidylglycerophosphate transport via ABC system (n-C18:1, periplasm)
   ATP [cytosol] + H2O [cytosol] + Phosphatidylglycerophosphate (dioctadec-11-enoyl, n-C18:1) [cytosol] → ADP [cytosol] + H+ [cytosol] + Phosphate [cytosol] + Phosphatidylglycerophosphate (dioctadec-11-enoyl, n-C18:1) [periplasm]
   Genes: WP_088843130.1 or WP_088845139.1 or WP_088845481.1

87. Protoheme transport via ABC system (periplasm), EC 3.6.3.41
   ATP [cytosol] + H2O [cytosol] + Protoheme [cytosol] → ADP [cytosol] + H+ [cytosol] + Phosphate [cytosol] + Protoheme [periplasm]
   Genes: WP_088843367.1 and WP_088844154.1 and WP_088845152.1

88. Inorganic diphosphatase (one proton translocation) (periplasm), EC 3.6.1.1
   H2O [cytosol] + Diphosphate [cytosol] → 2 Phosphate [cytosol] + H+ [periplasm]
   Genes: WP_088843282.1

89. Na+/Propionate symporter (periplasm)
   Sodium [periplasm] + Propionate (n-C3:0) [periplasm] → Sodium [cytosol] + Propionate (n-C3:0) [cytosol]

90. L-proline reversible transport via proton symport (periplasm)
   H+ [periplasm] + L-Proline [periplasm] ⇌ H+ [cytosol] + L-Proline [cytosol]
   Genes: WP_088843694.1

91. Salmochelin S4 transport via ABC system periplasm
   ATP [cytosol] + H2O [cytosol] + Salmochelin-S4 [cytosol] → ADP [cytosol] + H+ [cytosol] + Phosphate [cytosol] + Salmochelin-S4 [periplasm]
   Genes: WP_088841776.1

92. Shikimate transport in via proton symport (periplasm)
   H+ [periplasm] + Shikimate [periplasm] → H+ [cytosol] + Shikimate [cytosol]
   Genes: WP_088842276.1

93. Spermidine transport out via proton antiport (periplasm)
   Spermidine [cytosol] + H+ [periplasm] → H+ [cytosol] + Spermidine [periplasm]
   Genes: WP_088843389.1

94. Sulfoacetate transport via ABC system (periplasm)
   ATP [cytosol] + H2O [cytosol] + Sulfoacetate [periplasm] → ADP [cytosol] + H+ [cytosol] + Phosphate [cytosol] + Sulfoacetate [cytosol]

95. Taurine transport via ABC system (periplasm), EC 3.6.3.36
   ATP [cytosol] + H2O [cytosol] + Taurine [periplasm] → ADP [cytosol] + H+ [cytosol] + Phosphate [cytosol] + Taurine [cytosol]

96. Thymidine transport in via proton symport (periplasm)
   H+ [periplasm] + Thymidine [periplasm] ⇌ H+ [cytosol] + Thymidine [cytosol]
   Genes: WP_088843571.1

97. UHBZ1t LPAREN pp RPAREN
   H+ [periplasm] + 4-Hydroxybenzoate [periplasm] ⇌ 4-Hydroxybenzoate [cytosol] + H+ [cytosol]

98. Uridine transport in via proton symport (periplasm)
   H+ [periplasm] + Uridine [periplasm] ⇌ H+ [cytosol] + Uridine [cytosol]
   Genes: WP_088843571.1

99. Xanthosine transport via proton symport (periplasm)
   H+ [periplasm] + Xanthosine [periplasm] ⇌ H+ [cytosol] + Xanthosine [cytosol]
   Genes: WP_088843571.1

100. D-xylose transport in via proton symport (periplasm)
   H+ [periplasm] + D-Xylose [periplasm] → H+ [cytosol] + D-Xylose [cytosol]
   Genes: WP_088842839.1

101. L-xylulose transport in via proton symport (periplasm)
   H+ [periplasm] + L-Xylulose [periplasm] → H+ [cytosol] + L-Xylulose [cytosol]

102. Cadmium (Cd+2) transport out via proton antiport (periplasm)
   Cadmium [cytosol] + H+ [periplasm] + Potassium [periplasm] → H+ [cytosol] + Potassium [cytosol] + Cadmium [periplasm]
   Genes: WP_088842076.1 and WP_088842518.1 and WP_088842636.1 and WP_088845326.1

103. Ammonium transport out via K+ antiport (periplasm)
   Potassium [cytosol] + Ammonium [periplasm] → Ammonium [cytosol] + Potassium [periplasm]
   Genes: WP_088843404.1

104. Cobalt transport out via proton antiporter (periplasm)
   Co2+ [cytosol] + H+ [periplasm] + Potassium [periplasm] → H+ [cytosol] + Potassium [cytosol] + Co2+ [periplasm]
   Genes: WP_088842076.1 and WP_088842518.1 and WP_088842636.1 and WP_088845326.1

105. Iron(II) transport out via antiport (periplasm)
   Fe2+ [cytosol] + H+ [periplasm] + Potassium [periplasm] → H+ [cytosol] + Potassium [cytosol] + Fe2+ [periplasm]
   Genes: WP_088842076.1 and WP_088842518.1 and WP_088842636.1 and WP_088845326.1

106. Iron (II) transport via ABC system (GTP) (periplasm)
   GTP [cytosol] + H2O [cytosol] + Fe2+ [periplasm] → Fe2+ [cytosol] + GDP [cytosol] + H+ [cytosol] + Phosphate [cytosol]
   Genes: WP_088845427.1

107. Nickel transport out via antiport (periplasm)
   Nickel [cytosol] + H+ [periplasm] + Potassium [periplasm] → H+ [cytosol] + Potassium [cytosol] + Nickel [periplasm]
   Genes: WP_088842076.1 and WP_088842518.1 and WP_088842636.1 and WP_088845326.1

108. Zinc transport out via antiport (periplasm)
   Zinc [cytosol] + H+ [periplasm] + Potassium [periplasm] → H+ [cytosol] + Potassium [cytosol] + Zinc [periplasm]
   Genes: WP_088842076.1 and WP_088842518.1 and WP_088842636.1 and WP_088845326.1

109. D-carnitine outward transport (H+ antiport)
   D-Carnitine [periplasm] + H+ [periplasm] ⇌ D-Carnitine [cytosol] + H+ [cytosol]
   Genes: WP_088843694.1

110. L-carnitine/D-carnitine antiporter (periplasm)
   D-Carnitine [cytosol] + L-Carnitine [periplasm] → L-Carnitine [cytosol] + D-Carnitine [periplasm]

111. Indole transport via proton symport, irreversible (periplasm)
   H+ [cytosol] + Indole [cytosol] → H+ [periplasm] + Indole [periplasm]
   Genes: WP_088842428.1 or WP_088843759.1 or (WP_088842428.1 and WP_088843415.1) or (WP_088843415.1 and WP_088843759.1)

112. Indole transport via proton symport, reversible (periplasm)
   H+ [periplasm] + Indole [periplasm] ⇌ H+ [cytosol] + Indole [cytosol]

Genes: WP_088842276.1, WP_088845637.1, WP_088843136.1, WP_088843571.1, WP_088842072.1, WP_088843694.1, WP_088843732.1, WP_088842895.1, WP_088842076.1, WP_088842518.1, WP_088842636.1, WP_088845326.1, WP_088842676.1, WP_088845168.1, WP_088841746.1, WP_088845427.1, WP_088841804.1, WP_088842789.1, WP_088843703.1, WP_088843853.1, WP_088844140.1, WP_088844961.1, WP_088842428.1, WP_088843759.1, WP_088843415.1, WP_088842922.1, WP_088845139.1, WP_088845481.1, WP_088843404.1, WP_088844183.1, WP_088844687.1, WP_088843130.1, WP_088843367.1, WP_088844154.1, WP_088845152.1, WP_088843282.1, WP_088841776.1, WP_088843389.1, WP_088842839.1